One subsystem of EMBL GEMs bacterium A37T11, a genome-scale metabolic model of bacterium A37T11: 3 reactions and 3 genes.
The model file names no subsystems; reactions are grouped by the subsystem or pathway that their identifiers have in BiGG, VMH, KEGG or MetaCyc, so a group may be only a fragment of its pathway.

1. L-alanine dehydrogenase, EC 1.4.1.1
   L-Alanine + H2O + NAD+ => H+ + NADH + Ammonium + Pyruvate  (cytosol)
   Genes: WP_092390826.1

2. PUTA3, EC 1.2.1.88
   L-Glutamate 5-semialdehyde + H2O + NAD+ => L-Glutamate + 2 H+ + NADH  (cytosol)
   Genes: WP_092390439.1

3. Ornithine transacetylase, EC 2.3.1.35
   N2-Acetyl-L-ornithine + L-Glutamate <=> N-Acetyl-L-glutamate + Ornithine  (cytosol)
   Genes: WP_092392508.1

Subsystem: Amino Acid Metabolism